Organism: Homo sapiens
Modification: phosphorylation
Evidence: text mining, prediction, high-throughput screens or automatic expansion of pathway diagrams; not curated as such by hand; the effect may be indirect

Proteins and sites reported downstream:
1. STAT3: Tyr705 [REACH; PMID 29969465]

Upstream protein: SNAI2
Protein name: Zinc finger protein SNAI2